Tetrahydrofolate interconversion in Mucilaginibacter rubeus

Class: One-carbon metabolism. Proteins placed by automatic annotation (unreviewed entries).

Member: glycine hydroxymethyltransferase (EC 2.1.2.1). Genes: glyA (DEO27_020315, A0A5C1I2X6)
  (6R)-5,10-methylene-5,6,7,8-tetrahydrofolate + glycine + H2O = (6S)-5,6,7,8-tetrahydrofolate + L-serine [RHEA:15481]
Member: methylenetetrahydrofolate reductase (NADH) (EC 1.5.1.54); methylenetetrahydrofolate reductase [NAD(P)H] (EC 1.5.1.20). Genes: metF (DEO27_024350, A0A5C1I6A6)
  (6S)-5-methyl-5,6,7,8-tetrahydrofolate + NAD(+) = (6R)-5,10-methylene-5,6,7,8-tetrahydrofolate + NADH + H(+) [RHEA:19821]
Member: methylenetetrahydrofolate dehydrogenase (NADP(+)) (EC 1.5.1.5); methenyltetrahydrofolate cyclohydrolase (EC 3.5.4.9). Genes: folD (DEO27_009540, A0A5C1HWB3)
  (6R)-5,10-methylene-5,6,7,8-tetrahydrofolate + NADP(+) = (6R)-5,10-methenyltetrahydrofolate + NADPH [RHEA:22812]
  (6R)-5,10-methenyltetrahydrofolate + H2O = (6R)-10-formyltetrahydrofolate + H(+) [RHEA:23700]
